A KEGG organism pathway
Organism: Xylanimonas cellulosilytica (Prokaryotes > Bacteria > Actinomycetota > Xylanimonas)
The steps and any description are KEGG's general ones. This genome's genes are matched to them by orthology.

Genes
- Xcel_2456: glycosyl transferase family 4 [K02851; EC 2.7.8.33, 2.7.8.35]
- Xcel_1110: serine O-acetyltransferase [K00640; EC 2.3.1.30]

The pathway described above: Exopolysaccharide biosynthesis - Xylanimonas cellulosilytica
KEGG pathway xce00543
Class: Metabolism > Glycan biosynthesis and metabolism
